Phosphatidylglycerol biosynthesis in Anopheles stephensi

Class: Phospholipid metabolism. Proteins placed by automatic annotation (unreviewed entries).

Sub-pathway: phosphatidylglycerol from CDP-diacylglycerol
Step 1 of 2: CDP-diacylglycerol--glycerol-3-phosphate 1-phosphatidyltransferase (EC 2.7.8.5). Genes: ASTEI04144 (A0A182Y6Q8)
  a CDP-1,2-diacyl-sn-glycerol + sn-glycerol 3-phosphate = a 1,2-diacyl-sn-glycero-3-phospho-(1'-sn-glycero-3'-phosphate) + CMP + H(+) [RHEA:12593]
